# C5-Branched dibasic acid metabolism - Mycobacterium heckeshornense
KEGG pathway mhek00660
Organism: Mycobacterium heckeshornense (Prokaryotes > Bacteria > Actinomycetota > Mycobacterium)
Projected from a reference pathway through KEGG orthologs, so not all of it need apply to this organism.
Class: Metabolism > Carbohydrate metabolism

[Isoleucine biosynthesis, pyruvate => 2-oxobutanoate (module M00535, partly present)]
1) Pyruvate => (R)-2-Methylmalate. Reaction R07399. No gene is listed for this step.
2) (R)-2-Methylmalate <=> 2-Methylmaleate. (R)-2-Methylmalate <=> 2-Methylmaleate + H2O (R03896, EC 4.2.1.35). Catalysed by 3-isopropylmalate/(R)-2-methylmalate dehydratase large subunit: leuC (JMUB5695_03354); 3-isopropylmalate/(R)-2-methylmalate dehydratase small subunit: leuD (JMUB5695_03353).
3) 2-Methylmaleate <=> D-erythro-3-Methylmalate. 2-Methylmaleate + H2O <=> D-erythro-3-Methylmalate (R03898, EC 4.2.1.35). Catalysed by 3-isopropylmalate/(R)-2-methylmalate dehydratase large subunit: leuC; 3-isopropylmalate/(R)-2-methylmalate dehydratase small subunit: leuD.
4) D-erythro-3-Methylmalate <=> 2-Oxobutanoate. 2-Oxobutanoate + CO2 + NADH + H+ <=> D-erythro-3-Methylmalate + NAD+ (R00994, EC 1.1.1.85). Catalysed by 3-isopropylmalate dehydrogenase: leuB (JMUB5695_03364).

[Further reactions]
Pyruvate => (S)-2-Acetolactate. (S)-2-Acetolactate + CO2 <=> 2 Pyruvate (R00226, EC 2.2.1.6). Catalysed by acetolactate synthase I/II/III large subunit: JMUB5695_04474, JMUB5695_04641, ilvX_1 (JMUB5695_00533), ilvB (JMUB5695_03368), JMUB5695_03850; acetolactate synthase I/III small subunit: ilvH (JMUB5695_03367).
Itaconate <=> Itaconyl-CoA. ATP + Itaconate + CoA <=> ADP + Orthophosphate + Itaconyl-CoA (R02404, EC 6.2.1.5). Catalysed by succinyl-CoA synthetase alpha subunit: sucD (JMUB5695_01185); succinyl-CoA synthetase beta subunit: sucC (JMUB5695_01184).
Itaconyl-CoA <=> Itaconate. Succinyl-CoA + Itaconate <=> Succinate + Itaconyl-CoA (R02407, EC 2.8.3.-). Catalysed by itaconate CoA-transferase: JMUB5695_00851, JMUB5695_00994.
(S)-2-Methylmalate <=> (3S)-Citramalyl-CoA. Succinyl-CoA + (S)-2-Methylmalate <=> Succinate + (3S)-Citramalyl-CoA (R03154, EC 2.8.3.22). Catalysed by itaconate CoA-transferase: JMUB5695_00851, JMUB5695_00994.
